AMP biosynthesis via salvage pathway in Afifella marina DSM 2698

Class: Purine metabolism. Proteins placed by automatic annotation (unreviewed entries).

Sub-pathway: AMP from ADP
Step 1 of 1: adenylate kinase (EC 2.7.4.3). Genes: adk (SAMN03080610_03674, A0A1G5PBV9)
  AMP + ATP = 2 ADP [RHEA:12973]

Sub-pathway: AMP from adenine
Step 1 of 1: adenine phosphoribosyltransferase (EC 2.4.2.7). Genes: apt (SAMN03080610_03101, A0A1G5P3C5)
  AMP + diphosphate = 5-phospho-alpha-D-ribose 1-diphosphate + adenine [RHEA:16609]
